One subsystem of 52773.3 (emmamglass/PATHGENN), a genome-scale metabolic model of Schaalia meyeri: 6 reactions and 7 genes.
The model file names no subsystems; reactions are grouped by the subsystem or pathway that their identifiers have in BiGG, VMH, KEGG or MetaCyc, so a group may be only a fragment of its pathway.
Gene identifiers with a prefix, such as cbae:COR50_13570, appear to be sequence matches in KEGG and can belong to other species.

reaction | equation | compartment | EC | gene rule | PMID
Coenzyme B:coenzyme M:methanophenazine oxidoreductase | CoM-S-S-CoB + Dihydromethanophenazine <=> HTP + Methanophenazine + CoM | cytosol | 1.8.98.1 | cbae:COR50_13570 | -
(2S)-Lactyl-2-Diphospho-5'-Guanosine:7,8-Didemethyl-8-Hydroxy-5-Deazariboflavin Lactylphosphotransferase | 7,8-didemethyl-8-hydroxy-5-deazariboflavin + lactyl-(2)-diphospho-(5')-guanosine => 10-[(2S,3S,4R)-5-{[(1S)-1-carboxylatoethyl phosphonato]oxy}-2,3,4-trihydroxypentyl]-8-hydroxy- 2,4-dioxo-2H,3H,4H,10H-pyrimido[4,5-b]quinolin-3-ide + H+ + GMP | cytosol | 2.7.8.28 | gah:GAH_01892 | -
Fructose-Bisphosphate Aldolase, Putative | Glycerone-phosphate + Glyceraldehyde3-phosphate <=> D-fructose-1,6-bisphosphate | cytosol | 4.1.2.13 | amy:ADJ76_00050 | -
Phosphofructokinase | ATP + D-fructose-6-phosphate <=> ADP + H+ + D-fructose-1,6-bisphosphate | cytosol | 2.7.1.11 | amy:ADJ76_00810 | -
rxn07849 | Formylmethanofuran + H2O <=> Methanofuran + Formate | cytosol | 1.2.99.5 | mhz:Metho_1080 | -
5,10-methylenetetrahydromethanopterin:glycine hydroxymethyltransferase | H4MPT + L-Serine <=> 5,10-Methylenetetrahydromethanopterin + H2O + Glycine | cytosol | 2.1.2.-, 2.1.2.1 | amy:ADJ76_01005 or emt:CPZ25_004365 | -

Subsystem: Methane metabolism